Organism: Roseovarius gaetbuli. Proteins placed by automatic annotation (unreviewed entries).

Member: 3-hydroxyisobutyrate dehydrogenase (EC 1.1.1.31). Genes: mmsB (ROG8370_01880, A0A1X6Z972)
  3-hydroxy-2-methylpropanoate + NAD(+) = 2-methyl-3-oxopropanoate + NADH + H(+) [RHEA:17681]

Pathway: L-valine degradation (amino-acid degradation) in Roseovarius gaetbuli.
